Organism: Deinobacterium chartae. Proteins placed by automatic annotation (unreviewed entries).

Member: gamma-glutamyltransferase (EC 2.3.2.2); glutathione gamma-glutamate hydrolase (EC 3.4.19.13). Genes: HNR42_003113 (A0A841I5E6)
  an N-terminal (5-L-glutamyl)-[peptide] + an alpha-amino acid = 5-L-glutamyl amino acid + an N-terminal L-alpha-aminoacyl-[peptide] [RHEA:23904]
  an S-substituted glutathione + H2O = an S-substituted L-cysteinylglycine + L-glutamate [RHEA:59468]
  glutathione + H2O = L-cysteinylglycine + L-glutamate [RHEA:28807]

Pathway: glutathione metabolism (sulfur metabolism) in Deinobacterium chartae.
